Regulon: Potri.014G099900 targets
Species: Populus trichocarpa
Database: PlantRegMap
Method: promoter motif matches that lie in conserved elements or pass the FunTFBS conservation filter

Targets with a functional binding site (FunTFBS) (74):
Potri.001G016700 Potri.001G109400 Potri.001G203300 Potri.001G249700 Potri.001G304200 Potri.001G306100 Potri.001G408000 Potri.001G461700 Potri.002G003300 Potri.002G013700 Potri.002G041200 Potri.002G093100 Potri.002G106500 Potri.002G170600 Potri.002G249200 Potri.003G040000 Potri.003G059200 Potri.003G085900 Potri.003G144000 Potri.003G152100 Potri.003G187500 Potri.004G015900 Potri.004G038100 Potri.004G080300 Potri.005G007200
Potri.005G058000 Potri.005G113300 Potri.005G128000 Potri.005G140900 Potri.005G222000 Potri.005G222100 Potri.005G248900 Potri.006G098100 Potri.006G205600 Potri.006G254900 Potri.006G276700 Potri.007G024600 Potri.007G035900 Potri.007G046500 Potri.008G018900 Potri.008G046700 Potri.008G047700 Potri.008G094300 Potri.008G137700 Potri.008G159200 Potri.008G182800 Potri.008G184200 Potri.009G001000 Potri.009G055600 Potri.009G093000
Potri.009G099500 Potri.010G081000 Potri.010G148200 Potri.010G181200 Potri.010G204800 Potri.013G040800 Potri.013G094300 Potri.013G097500 Potri.013G148100 Potri.014G028700 Potri.014G028900 Potri.014G140700 Potri.014G146600 Potri.015G061800 Potri.016G051500 Potri.016G124000 Potri.017G012100 Potri.017G047000 Potri.017G123200 Potri.018G028000 Potri.018G044200 Potri.018G085300 Potri.018G085400 Potri.T069600

Targets with a motif in a conserved element (199):
Potri.002G063000, Potri.006G068700, Potri.009G129900, Potri.010G209900, Potri.008G152800, Potri.010G158900, Potri.003G194900, Potri.003G083800, Potri.008G015400, Potri.008G040200, Potri.001G205400, Potri.007G015200, Potri.014G066900, Potri.018G027000, Potri.006G231300, Potri.006G186900, Potri.017G126100, Potri.002G128100, Potri.004G128600, Potri.013G118500, Potri.011G132800, Potri.002G087200, Potri.017G087300, Potri.004G081900, Potri.002G125800,
Potri.009G168000, Potri.010G108200, Potri.011G010500, Potri.013G005700, Potri.001G001300, Potri.016G054900, Potri.003G179100, Potri.009G005700, Potri.004G062900, Potri.003G037000, Potri.007G066600, Potri.015G094000, Potri.006G204200, Potri.004G147800, Potri.006G052300, Potri.012G015400, Potri.015G121500, Potri.015G069900, Potri.001G278600, Potri.001G370900, Potri.012G073800, Potri.009G071100, Potri.009G112300, Potri.007G116900, Potri.001G203500,
Potri.011G078200, Potri.010G056500, Potri.010G008600, Potri.018G027100, Potri.005G235200, Potri.002G129400, Potri.005G167900, Potri.011G053900, Potri.019G098400, Potri.005G247700, Potri.019G051900, Potri.008G099500, Potri.002G243300, Potri.T159800, Potri.T165700, Potri.006G130000, Potri.008G133400, Potri.004G005400, Potri.005G039500, Potri.014G034600, Potri.010G246500, Potri.011G168000, Potri.016G062900, Potri.002G014400, Potri.T058200,
Potri.012G072000, Potri.001G471000, Potri.002G084700, Potri.T122400, Potri.002G196200, Potri.014G072700, Potri.008G056000, Potri.017G036300, Potri.006G254700, Potri.008G080900, Potri.019G052700, Potri.006G132500, Potri.001G167800, Potri.006G195000, Potri.006G223400, Potri.005G227700, Potri.014G084600, Potri.009G131900, Potri.011G167700, Potri.007G115300, Potri.019G123600, Potri.006G115700, Potri.009G120100, Potri.007G110500, Potri.010G140600,
Potri.011G074000, Potri.004G182900, Potri.001G291200, Potri.007G087200, Potri.018G138400, Potri.013G160900, Potri.012G125300, Potri.001G104700, Potri.005G249900, Potri.008G014900, Potri.001G022200, Potri.005G209000, Potri.003G126700, Potri.002G071900, Potri.002G123000, Potri.002G099200, Potri.006G229000, Potri.001G317300, Potri.006G230800, Potri.017G133300, Potri.001G245200, Potri.017G060500, Potri.018G101500, Potri.018G028700, Potri.012G078200,
Potri.001G316700, Potri.018G031100, Potri.002G006700, Potri.008G211500, Potri.005G112800, Potri.004G051000, Potri.002G162500, Potri.017G095100, Potri.009G076900, Potri.002G035200, Potri.010G136100, Potri.012G094300, Potri.014G165600, Potri.001G083900, Potri.015G008800, Potri.005G145500, Potri.010G250600, Potri.001G276400, Potri.015G027600, Potri.001G161000, Potri.013G028400, Potri.004G049400, Potri.017G110100, Potri.010G065900, Potri.010G180200,
Potri.004G046400, Potri.010G233500, Potri.003G135500, Potri.002G179000, Potri.010G011800, Potri.017G037500, Potri.006G231400, Potri.019G114200, Potri.004G217900, Potri.008G157700, Potri.005G003400, Potri.002G241700, Potri.011G109000, Potri.009G170100, Potri.004G222100, Potri.013G115500, Potri.013G004100, Potri.001G048300, Potri.011G072000, Potri.001G182100, Potri.010G152400, Potri.001G263500, Potri.001G052400, Potri.019G113600, Potri.008G059200,
Potri.008G127800, Potri.004G204300, Potri.005G071900, Potri.005G086000, Potri.011G032400, Potri.015G011600, Potri.018G054900, Potri.019G097400, Potri.010G244700, Potri.002G030700, Potri.010G088300, Potri.008G159500, Potri.006G271400, Potri.003G050900, Potri.010G047800, Potri.002G172300, Potri.001G405000, Potri.003G139200, Potri.013G035900, Potri.010G230400, Potri.008G040400, Potri.001G367900, Potri.006G084000, Potri.001G281600
